Organism: Cicer arietinum
Source: PlantRegMap
Method: promoter motif matches that lie in conserved elements or pass the FunTFBS conservation filter

Targets with a functional binding site (FunTFBS) (90):
LOC101493134, LOC101515791, LOC101500703, LOC101490476, LOC101500567, LOC101512854, LOC101510360, LOC101499694, LOC101488707, LOC101504337, LOC101501269, LOC101493439, LOC101490604, LOC101513791, LOC101504554, LOC101497351, LOC101505565, LOC101495379, LOC101498932, LOC101493383, LOC101511707, LOC101499905, LOC101499530, LOC101508739, LOC101509847,
LOC101505941, LOC101500003, LOC101497114, LOC101493086, LOC101512450, LOC101495575, LOC101491872, LOC101499376, LOC105853067, LOC101509426, LOC101501583, LOC101495053, LOC101489753, LOC101489739, LOC101502145, LOC101511818, LOC101505375, LOC101490724, LOC101500340, LOC101509171, LOC101515591, LOC101500182, LOC101510618, LOC101513321, LOC101488493,
LOC101499002, LOC101510840, LOC101495174, LOC101494119, LOC101501849, LOC101512093, LOC101497426, LOC101513856, LOC101503177, LOC101501731, LOC101498079, LOC101500328, LOC101495754, LOC101508243, LOC101513517, LOC101502547, LOC101490640, LOC101515709, LOC101501229, LOC101515678, LOC101514376, LOC101497920, LOC101509202, LOC101504701, LOC101493734,
LOC101488877, LOC101496885, LOC101502359, LOC101507599, LOC101511865, LOC101508473, LOC101507197, 14-3-3, LOC101515789, LOC101497413, LOC101513460, LOC101501798, LOC101488314, LOC101497320, LOC101509745

Targets with a motif in a conserved element (522):
LOC101512943, TRNAC-GCA, LOC101504231, LOC101498974, LOC101500329, LOC101488822, LOC101496689, HP3, LOC101513859, LOC101488951, LOC101493557, LOC101491052, LOC101511210, LOC101513777, LOC101493596, LOC101510660, LOC101499999, LOC101514775, LOC101496502, LOC101492182, LOC101489566, LOC101495071, LOC101495291, LOC101511652, LOC101502158,
LOC101513526, LOC101514488, LOC101492664, LOC101494559, LOC101501111, LOC101514293, LOC101497520, LOC101495384, LOC101489303, LOC101497208, LOC101503745, LOC101488492, LOC101491592, TRNAV-AAC, LOC101507179, LOC101503238, TRNAR-ACG, LOC101492201, LOC101501714, LOC101495580, LOC101489238, LOC105851671, LOC101496754, LOC101500575, LOC101490424,
LOC101489430, LOC101504815, LOC101514386, LOC101504196, LOC105852402, LOC101503228, LOC101503355, LOC101492857, LOC101511767, LOC101491262, LOC101513271, LOC101500351, LOC101489665, LOC101511385, LOC101515343, LOC101489863, TRNAR-CCU, LOC101492354, LOC101510192, LOC101488702, LOC101505056, LOC101490910, LOC101504515, LOC101495981, LOC101503354,
LOC101492610, LOC101514020, LOC101508823, LOC101506978, LOC101508469, LOC101501486, LOC101513554, LOC101511354, LOC101506011, LOC101502262, LOC101500123, LOC101506997, LOC105851086, LOC101498532, LOC101511990, LOC101508680, LOC101514859, LOC101494778, LOC101508168, LOC101507986, LOC101490401, LOC101515330, trnR-ACG, LOC101509339, LOC101499788,
LOC101496193, LOC101494120, LOC101491372, LOC101505234, LOC101489296, LOC101500455, LOC101497465, LOC101506542, LOC101495891, LOC101492887, LOC101515586, LOC101490417, LOC101509359, LOC101511910, LOC101514597, LOC101513741, LOC105851262, LOC101500788, LOC101499946, LOC101508774, LOC101491362, LOC101489646, LOC101504950, LOC101493930, LOC101502599,
LOC101503333, LOC101495395, LOC101513934, LOC101493872, LOC101506255, LOC101515368, LOC101504440, LOC101495099, LOC101501090, LOC101499497, LOC101513614, LOC101506502, LOC101491064, LOC101506350, LOC101496765, LOC101511702, LOC101514284, LOC101501801, LOC101499090, LOC101502704, LOC101505987, LOC101509608, LOC101509949, LOC101504772, LOC101499894,
LOC101500067, LOC101506826, LOC101509861, LOC101512171, LOC101490139, LOC101510742, LOC101502457, LOC101495630, LOC101514950, LOC101495759, LOC101503651, LOC101506441, TRNAR-CCG, LOC101493851, LOC101501925, LOC101492955, LOC101501573, LOC101495160, LOC101514907, LOC101511599, LOC101496365, LOC101499290, LOC101503471, LOC101488445, CiarC_r003,
LOC101505092, LOC101511878, trnQ-UUG, LOC101510649, LOC101507569, LOC101510056, LOC101501957, LOC101496300, LOC101515371, LOC101504614, LOC101492549, LOC101504430, LOC101492035, LOC101504724, LOC101490817, LOC101494293, LOC101509831, LOC101496580, LOC101499721, LOC101512379, LOC101514620, LOC101510479, LOC101505557, LOC101504527, LOC101513108,
LOC101503493, LOC101514608, LOC101506657, LOC101497304, LOC101494397, LOC101499805, LOC101503497, LOC101505262, LOC101488926, LOC101503826, LOC101503871, LOC101491199, LOC101496454, LOC105852230, LOC101502366, TRNAL-AAG, LOC101505752, LOC101504517, LOC101511885, LOC101500579, LOC105851522, LOC101497170, LOC101510706, LOC101506193, LOC101506117,
LOC101500492, LOC101512290, LOC101498006, LOC101507516, LOC101508070, LOC105851077, LOC101500742, LOC101506743, LOC101505710, LOC101497613, LOC101506843, LOC101493111, LOC101510051, LOC101507796, LOC101496869, LOC101489612, LOC101511128, LOC101495614, LOC101496561, LOC101491293, LOC101501956, LOC101496541, LOC101492843, LOC101504519, LOC101507931,
LOC101492876, LOC101502712, LOC101508813, LOC101501327, LOC101503212, LOC101510653, LOC101504879, LOC101499058, LOC101509397, LOC101492437, LOC101515720, LOC101510829, LOC101492705, LOC101499815, LOC101515358, LOC101500888, LOC101514595, LOC101514011, LOC101502616, LOC101515435, LOC101508361, LOC101497253, LOC101497057, LOC101512052, psbC,
LOC101507538, LOC101506671, LOC101498231, LOC101511253, LOC101514134, LOC101514916, LOC101488965, LOC101514900, LOC101492665, LOC101505670, LOC101498978, LOC101499714, LOC101498024, LOC101499528, LOC101506612, LOC101490171, LOC101489346, LOC101493918, LOC101514934, LOC101493002, LOC101512653, LOC101510439, LOC101505314, LOC101500897, LOC101498953,
LOC101491488, LOC101514061, LOC101491712, LOC101491246, LOC101489199, LOC101508579, LOC101508805, LOC101513217, LOC101512087, LOC101501482, LOC101505503, LOC101500127, LOC101506785, LOC101489284, LOC101496410, LOC101513868, LOC101497905, LOC101495531, LOC101506215, LOC101514526, LOC101503075, LOC101513498, LOC101508290, LOC101499875, LOC101500066,
LOC101494313, MT-2, LOC101489715, LOC101503352, LOC101500997, LOC101492335, LOC101500717, LOC101512090, LOC101499459, LOC101493785, LOC101514452, LOC101495914, LOC101498756, LOC101513404, LOC101496973, LOC101499717, LOC101511045, LOC101506248, LOC101509277, LOC101500005, LOC101509349, LOC101501662, LOC101512445, LOC101488391, LOC101492563,
LOC101489582, LOC101504080, LOC101499066, LOC101510606, LOC101508440, LOC101511071, LOC101489135, LOC101499150, LOC101504754, LOC101512054, LOC101506979, LOC101514140, LOC101514554, LOC101508107, LOC101505767, LOC101489860, UGT87H3, LOC101500425, LOC101494456, LOC101515676, LOC101502511, LOC101497628, LOC101491374, LOC101515232, LOC101512313,
LOC101505257, LOC101511198, LOC101511597, LOC101512333, LOC101511679, LOC101490186, LOC101492490, LOC101499395, LOC101490984, trnN-GUU, LOC101508131, TRNAK-UUU, LOC101507978, LOC101509645, LOC101495331, LOC101494603, LOC101496821, LOC101513647, LOC101512782, LOC101498846, LOC101497414, LOC101494343, LOC101493701, LOC101489861, LOC101505826,
LOC101509724, LOC101506932, LOC101502949, LOC101495919, LOC101496878, LOC101509066, LOC101503656, LOC101500770, LOC101503674, LOC101514540, LOC101499502, LOC101498664, LOC101514283, LOC101501514, TRNAN-GUU, LOC101501929, LOC101501352, LOC101498505, LOC101507431, LOC101495031, LOC101493722, LOC101508024, LOC101495955, LOC101511992, LOC101503117,
LOC101492001, LOC101501264, LOC101497365, LOC101511438, LOC101496696, LOC101489893, LOC101493399, LOC105851539, LOC101497332, LOC101508816, LOC101503965, LOC101510385, LOC101497184, LOC101489097, LOC101513310, LOC101488953, LOC101499019, LOC101505470, LOC101499027, LOC101508932, LOC101494241, LOC101515279, LOC101514723, LOC101509804, LOC101512863,
LOC101511369, LOC101494426, LOC101497601, LOC101502090, LOC101500237, LOC101507534, LOC101492212, LOC101513810, LOC101505674, LOC101510353, LOC101495449, LOC101506758, LOC101492455, LOC101503317, LOC101499391, LOC101496184, LOC101513299, LOC101506002, LOC101498831, LOC101494233, LOC101500783, LOC101508343, LOC101503725, LOC101498921, LOC101507414,
LOC101505149, LOC101491901, LOC101511105, LOC101511640, LOC101488581, LOC101509632, LOC101508443, LOC101494171, LOC101497484, LOC101492819, LOC101506833, LOC101511889, LOC101502430, LOC101491424, LOC101510237, LOC101505945, LOC101499261, LOC101493598, LOC101510886, LOC101499408, LOC101504705, LOC101513828, LOC101496622, LOC101506240, LOC101497902,
LOC101497818, LOC101507351, LOC101490237, LOC101513308, LOC101503868, LOC101510598, LOC101498254, LOC101488335, LOC101512478, LOC101501069, LOC101502801, LOC101512669, LOC101512527, LOC101514604, LOC101505387, LOC101493112, LOC101495569, LOC101512103, LOC101499405, LOC101496427, LOC101492383, LOC101495970

Regulon: LOC101509554 targets
Product: G-box-binding factor 1
